Gut microbiome atlas model msp_0224: Pentose and glucuronate interconversions
Organism: Prevotella copri 2 (metagenomic species pangenome msp_0224)
23 reactions.
The model file names no subsystems; reactions are grouped by the subsystem or pathway that their identifiers have in BiGG, VMH, KEGG or MetaCyc, so a group may be only a fragment of its pathway.

reaction | equation | compartment | EC | gene rule | PMID
rxn00196: 2,5-dioxopentanoate:NADP+ 5-oxidoreductase | H2O + NADP + 2,5-Dioxopentanoate → NADPH + 2-Oxoglutarate + 2 H+ | cytosol | 1.2.1.26 | - | -
rxn00211: UDPglucose:NAD+ oxidoreductase | H2O + 2 NAD + UDP-glucose → 2 NADH + 3 H+ + UDPglucuronate | cytosol | 1.1.1.22 | - | -
rxn01041: D-xylose:NAD+ 1-oxidoreductase | NAD + Xylose ⇌ NADH + H+ + D-Xylonolactone | cytosol | 1.1.1.175, 1.1.1.121 | - | -
rxn01042: D-xylose:NADP+ 1-oxidoreductase | NADP + Xylose ⇌ NADPH + H+ + D-Xylonolactone | cytosol | 1.1.1.179 | - | -
rxn01114: ATP:D-ribulose 5-phosphotransferase | ATP + D-Ribulose → ADP + D-Ribulose5-phosphate | cytosol | 2.7.1.16, 2.7.1.47 | - | -
rxn01122: D-Altronate hydro-lyase | D-Altronate → H2O + 2-keto-3-deoxygluconate | cytosol | 4.2.1.7 | - | -
rxn01199: ATP:D-xylulose 5-phosphotransferase | ATP + D-Lyxulose → ADP + D-Xylulose5-phosphate | cytosol | 2.7.1.17 | - | -
rxn04082: L-ribulose-5-phosphate 4-epimerase | L-ribulose-5-phosphate ⇌ D-Xylulose5-phosphate | cytosol | 5.1.3.4 | - | -
rxn01292: L-Arabinose ketol-isomerase | L-Arabinose ⇌ L-Ribulose | cytosol | 5.3.1.4 | - | -
rxn01763: ATP:L-ribulose 5-phosphotransferase | ATP + L-Ribulose → ADP + L-ribulose-5-phosphate | cytosol | 2.7.1.16 | - | -
rxn01386: D-Lyxose ketol-isomerase | D-Lyxulose ⇌ D-Lyxose | cytosol | 5.3.1.15 | - | -
rxn01390: ATP:L-rhamnulose 1-phosphotransferase | ATP + L-Lyxulose ⇌ ADP + L-Xylulose 1-phosphate | cytosol | 2.7.1.5 | - | -
rxn01308: L-Xylulose 1-phosphate lactaldehyde-lyase | L-Xylulose 1-phosphate → Glycerone-phosphate + Glycolaldehyde | cytosol | 4.1.2.19 | - | -
rxn01775: D-Mannonate:NAD+ 5-oxidoreductase | NAD + D-Mannonate ⇌ NADH + H+ + D-Fructuronate | cytosol | 1.1.1.57 | - | -
rxn01080: D-Glucuronate ketol-isomerase | Glucuronate ⇌ D-Fructuronate | cytosol | 5.3.1.12 | - | -
rxn01857: D-Altronate:NAD+ 3-oxidoreductase | NAD + D-Altronate ⇌ NADH + H+ + D-Tagaturonate | cytosol | 1.1.1.58 | - | -
rxn01457: D-Galacturonate ketol-isomerase | D-Galacturonate ⇌ D-Tagaturonate | cytosol | 5.3.1.12 | - | -
rxn03042: 4-(4-Deoxy-alpha-D-gluc-4-enuronosyl)-D-galacturonate lyase | 4-(4-Deoxy-alpha-D-gluc-4-enuronosyl)-D-galacturonate → 2 5-Dehydro-4-deoxy-D-glucuronate | cytosol | 4.2.2.6 | - | -
rxn03043: 5-Dehydro-4-deoxy-D-glucuronate ketol-isomerase | 5-Dehydro-4-deoxy-D-glucuronate ⇌ 2,5-Diketo-3-deoxy-D-gluconate | cytosol | 5.3.1.17 | - | -
rxn01124: 2-Dehydro-3-deoxy-D-gluconate:NAD+ 5-oxidoreductase | NADH + H+ + 2,5-Diketo-3-deoxy-D-gluconate → NAD + 2-keto-3-deoxygluconate | cytosol | 1.1.1.125, 1.1.1.127 | - | -
rxn03885: D-mannonate hydro-lyase | D-Mannonate → H2O + 2-keto-3-deoxygluconate | cytosol | 4.2.1.8 | - | -
rxn05122 | H2O + Digalacturonate → 2 D-Galacturonate | cytosol | 3.2.1.67 | - | -
rxn06005: beta-D-Glucuronoside glucuronosohydrolase | H2O + Glucuronide → Alcohol + Glucuronate | cytosol | 3.2.1.31 | - | -